MapMan bin: Chromatin organisation > nucleosome remodeling > ISWI chromatin remodeling complexes > ISWI-CRA complex > component RINGLET/RLT
Species: Musa acuminata
Database: MapMan bin assignment (PLAZA 5.0)
Identifier: 12.4.2.3.1
Parent bin: Chromatin organisation > nucleosome remodeling > ISWI chromatin remodeling complexes > ISWI-CRA complex

Genes assigned to this bin (3):
- Ma06_g28710
- Ma08_g27840
- Ma09_g06430
